Organism: Desulfobulbus oligotrophicus. Proteins placed by automatic annotation (unreviewed entries).

Other members. Genes: pdxH (HP555_08720, A0A7T5VDK7)

Pathway: pyridoxal 5'-phosphate salvage (cofactor metabolism) in Desulfobulbus oligotrophicus.
